# Behr syndrome

Organism: Mus musculus
Source: Rat Genome Database disease ontology annotations
Evidence codes: ISO sequence orthology

A nervous system disease characterized by early-onset optic atrophy, ataxia, pyramidal signs, spasticity, and intellectual disability that has material basis in homozygous or compound heterozygous mutation in the OPA1 gene on chromosome 3q29.

Genes annotated directly (1):
- Opa1 (OPA1, mitochondrial dynamin like GTPase): ISO from CTD; ISO from OMIM; ISO from ClinVar PMID:11017079

Identifier: DOID:0111580
Synonyms: ABORTIVE CEREBELLAR ATAXIA; Abortive cerebellar ataxia (BEHRS); BEHRS; infantile hereditary optic atrophy, Behr complicated form of; infantile hereditary optic atrophy, with neurologic abnormalities; optic atrophy in early childhood, associated with ataxia, spasticity, mental retardation, and posterior column sensory loss
Parent terms: is a autosomal recessive disease; is a intellectual disability; is a syndrome; is a optic atrophy; is a Hearing Loss; is a Ataxia; is a Spasm
